TRNA-queuosine biosynthesis in Candidatus Odyssella acanthamoebae

Class: tRNA modification. Proteins placed by automatic annotation (unreviewed entries).

Member: tRNA-guanosine(34) preQ1 transglycosylase (EC 2.4.2.29). Genes: tgt (ID47_03350, A0A077AWH4)
  7-aminomethyl-7-carbaguanine + guanosine(34) in tRNA = 7-aminomethyl-7-carbaguanosine(34) in tRNA + guanine [RHEA:24104]
